Organism: Arcticibacterium luteifluviistationis SM1504T, genome GCF_003258705.1 (Bacteroidota); 4 of 12 orthologous groups of one pathway present.

- RlmF, 23S rRNA A1618 N6-methylase RlmF (COG3129; EC 2.1.1.181): DJ013_RS10930 (WP_111371848.1, 294 aa)
- RlmL, 23S rRNA G2445 N2-methylase RlmL (COG0116; EC 2.1.1.173): DJ013_RS10695 (WP_111371804.1, 373 aa)
- RlmN, 23S rRNA A2503 and tRNA A37 adenine C2-methylase RlmN (COG0820; EC 2.1.1.192): DJ013_RS03930 (WP_111370466.1, 347 aa)
- RluA, 23S rRNA- or tRNA-specific pseudouridine synthase RluA (COG0564; EC 5.4.99.28;EC 5.4.99.29): DJ013_RS10270 (WP_111371725.1, 293 aa), DJ013_RS12010 (WP_111372049.1, 343 aa), DJ013_RS12445 (WP_111374261.1, 250 aa), DJ013_RS16600 (WP_111373072.1, 241 aa)
Not found in this genome: RlmE (COG0293), RlmH (COG1576), RlmJ (COG2961), RlmK (COG1092), RlmM (COG2933), RlhA (COG0826), MrnC (COG1939), YhaM (COG3481)

Pathway or system: 23S rRNA modification.
